Organism: Aspergillus sclerotialis. Proteins placed by automatic annotation (unreviewed entries).

Sub-pathway: LL-2,6-diaminopimelate from (S)-tetrahydrodipicolinate (succinylase route)
Step 3 of 3: succinyl-diaminopimelate desuccinylase (EC 3.5.1.18). Genes: PHISCL_05684 (A0A3A2ZHI0)
  N-succinyl-(2S,6S)-2,6-diaminopimelate + H2O = (2S,6S)-2,6-diaminopimelate + succinate [RHEA:22608]

Pathway: L-lysine biosynthesis via DAP pathway (amino-acid biosynthesis) in Aspergillus sclerotialis.
